Type VIII secretion system in Jinshanibacter zhutongyuii CF-458

Genome GCF_004295645.1 (Gammaproteobacteria); 4 of 4 orthologous groups present.

- CsgA, Curli fimbriae curlin subunit, CsgA/CsgB family (COG6058): EKN56_RS14190 (WP_130592383.1, 161 aa)
- CsgC, Type VIII secretion (curli biogenesis) periplasmic factor CsgC (COG6059): EKN56_RS14180 (WP_130592381.1, 108 aa)
- CsgE, Type VIII secretion (curli biogenesis) periplasmic component CsgE (COG6060): EKN56_RS14200 (WP_130592385.1, 129 aa)
- CsgF, Type VIII secretion (curli biogenesis) assembly factor CsgF (COG6061): EKN56_RS14205 (WP_130592386.1, 136 aa)
